Organism: Aspergillus sclerotioniger CBS 115572. Proteins placed by automatic annotation (unreviewed entries).

Sub-pathway: phosphatidylglycerol from CDP-diacylglycerol
Step 1 of 2: CDP-diacylglycerol--glycerol-3-phosphate 1-phosphatidyltransferase (EC 2.7.8.5). Genes: BO94DRAFT_535900 (A0A317WH01)
  a CDP-1,2-diacyl-sn-glycerol + sn-glycerol 3-phosphate = a 1,2-diacyl-sn-glycero-3-phospho-(1'-sn-glycero-3'-phosphate) + CMP + H(+) [RHEA:12593]

Pathway: phosphatidylglycerol biosynthesis (phospholipid metabolism) in Aspergillus sclerotioniger CBS 115572.
